Two-component system - Lysinibacter sp. HNR
KEGG pathway lyh02020
Organism: Lysinibacter sp. HNR (Prokaryotes > Bacteria > Actinomycetota > Lysinibacter)
Projected from a reference pathway through KEGG orthologs, so not all of it need apply to this organism.
Only part of this genome's gene assignments is listed here.
Class: Environmental Information Processing > Signal transduction

[Interactions and regulation (reference wiring, genes placed by orthology)]
- Orthophosphate is linked to FrondiHNR_04185 [senX3] (relation type not given).
- Potassium cation activates FrondiHNR_03265 [kdpD].
- FrondiHNR_03265 [kdpD] activates FrondiHNR_03260 [kdpE] by phosphorylation.
- FrondiHNR_03260 [kdpE] induces expression of kdpA, kdpB and kdpC.
- mtrB/FrondiHNR_01635 [mtrB] activates mtrA by phosphorylation.
- mtrA induces expression of dnaA.

[Genes]
- FrondiHNR_07995: cytochrome ubiquinol oxidase subunit I [K00425; EC 7.1.1.7]
- cydB (FrondiHNR_07990): cytochrome d ubiquinol oxidase subunit II [K00426; EC 7.1.1.7]
- FrondiHNR_02945: acetyl-CoA C-acetyltransferase [K00626; EC 2.3.1.9]
- FrondiHNR_10555: thiolase family protein [K00626; EC 2.3.1.9]
- phoA (FrondiHNR_04930): alkaline phosphatase [K01077; EC 3.1.3.1]
- glsA (FrondiHNR_08485): glutaminase A [K01425; EC 3.5.1.2]
- kdpA (FrondiHNR_03280): potassium-transporting ATPase potassium-binding subunit [K01546]
- kdpB (FrondiHNR_03275): potassium-transporting ATPase subunit KdpB [K01547; EC 7.2.2.6]
- kdpC (FrondiHNR_03270): potassium-transporting ATPase KdpC subunit [K01548]
- FrondiHNR_06600: glutamine synthetase family protein [K01915; EC 6.3.1.2]
- glnA (FrondiHNR_06610): type I glutamate--ammonia ligase [K01915; EC 6.3.1.2]
- pstS (FrondiHNR_04120): phosphate transport system substrate-binding protein [K02040]
- FrondiHNR_06760: COX15/CtaA family protein [K02259; EC 1.17.99.9]
- FrondiHNR_11655: TadA family conjugal transfer-associated ATPase [K02283; EC 7.4.2.8]
- dnaA (FrondiHNR_00005): chromosomal replication initiator protein DnaA [K02313]
- FrondiHNR_12120: M15 family metallopeptidase [K07260; EC 3.4.17.14]
- FrondiHNR_03265: DUF4118 domain-containing protein [K07646; EC 2.7.13.3]
- FrondiHNR_01865: HAMP domain-containing sensor histidine kinase [K07653; EC 2.7.13.3]
- FrondiHNR_01635: HAMP domain-containing sensor histidine kinase [K07654; EC 2.7.13.3]
- mtrB (FrondiHNR_03730): MtrAB system histidine kinase MtrB [K07654; EC 2.7.13.3]
- FrondiHNR_03260: response regulator transcription factor [K07667]
- mtrA (FrondiHNR_03725): two-component system, OmpR family, response regulator MtrA [K07670]
- FrondiHNR_04185: ATP-binding protein [K07768; EC 2.7.13.3]
- FrondiHNR_01990: M15 family metallopeptidase [K08641; EC 3.4.13.22]
- FrondiHNR_05970: metal ABC transporter permease [K11602]
- FrondiHNR_12935: endonuclease/exonuclease/phosphatase family protein [K18353]
- FrondiHNR_12900: low molecular weight phosphotyrosine protein phosphatase [K25307; EC 3.1.3.48]
